L-rhamnose degradation I in Paragemmobacter aquarius
Subsystem of Gemmobacter-aquarius (paromita98/RECONSTRUCTION-OF-GENOME-SCALE-METABOLIC-MODEL), a genome-scale metabolic model of Paragemmobacter aquarius. It holds 4 reactions and 2 genes.

reaction | equation | compartment | EC | gene rule | PMID
rxn01390_c0: ATP:L-xylulose 1-phosphotransferase | ATP + L-Lyxulose => H+ + ADP + L-Xylulose 1-phosphate | cytosol | 2.7.1.5 | NZ_CP028918_1_1420883_1419600 | -
rxn01308_c0: L-xylulose 1-phosphate glycolaldehyde-lyase (glycerone-phosphate-forming) | L-Xylulose 1-phosphate <=> Glycerone-phosphate + Glycolaldehyde | cytosol | 4.1.2.19 | NZ_CP028918_1_1426761_1428860 | -
rxn01621_c0: L-Rhamnulose-1-phosphate lactaldehyde-lyase | L-Rhamnulose 1-phosphate <=> Glycerone-phosphate + L-Lactaldehyde | cytosol | 4.1.2.19 | NZ_CP028918_1_1426761_1428860 | -
rxn02161_c0: ATP:L-rhamnulose 1-phosphotransferase | ATP + L-Rhamnulose => H+ + ADP + L-Rhamnulose 1-phosphate | cytosol | 2.7.1.5 | NZ_CP028918_1_1420883_1419600 | -